D-tagatose 6-phosphate degradation in Photorhabdus aegyptia

Class: Carbohydrate metabolism. Proteins placed by automatic annotation (unreviewed entries).

Other members. Genes: BA1DRAFT_04047 (A0A022PCR2), BA1DRAFT_04041 (A0A022PG97)
